A KEGG organism pathway
Organism: Sulfobacillus thermotolerans (Prokaryotes > Bacteria > Clostridia > Sulfobacillus)
The steps and any description are KEGG's general ones. This genome's genes are matched to them by orthology.

## Reactions
Chloroacetaldehyde => Chloroacetic acid. Chloroacetaldehyde + NAD+ + H2O <=> Chloroacetic acid + NADH + H+ (R05286, EC 1.2.1.3). Catalysed by aldehyde dehydrogenase (NAD+): BXT84_07630.
trans-3-Chloroallyl aldehyde => trans-3-Chloroacrylic acid. trans-3-Chloroallyl aldehyde + H2O <=> trans-3-Chloroacrylic acid + 2 H+ (R05237, EC 1.2.1.3). Catalysed by aldehyde dehydrogenase (NAD+): BXT84_07630.
cis-3-Chloroallyl aldehyde => cis-3-Chloroacrylic acid. cis-3-Chloroallyl aldehyde + H2O <=> cis-3-Chloroacrylic acid + 2 H+ (R05238, EC 1.2.1.3). Catalysed by aldehyde dehydrogenase (NAD+): BXT84_07630.

The pathway described above: Chloroalkane and chloroalkene degradation - Sulfobacillus thermotolerans
KEGG pathway sthr00625
Class: Metabolism > Xenobiotics biodegradation and metabolism
